Non-phosphorylated Entner-Doudoroff pathway in Geodermatophilus obscurus DSM 43160

Genome GCF_000025345.1 (Actinomycetota); 9 of 11 orthologous groups present.

- Gdh, Glucose 1-dehydrogenase (COG1063; EC 1.1.1.47): GOBS_RS06600 (WP_012947519.1, 393 aa), GOBS_RS07135 (WP_012947620.1, 349 aa), GOBS_RS08755 (WP_012947928.1, 382 aa), GOBS_RS09010 (WP_012947978.1, 354 aa), GOBS_RS09925 (WP_012948153.1, 349 aa), GOBS_RS10265 (WP_012948221.1, 340 aa), GOBS_RS10800 (WP_012948325.1, 367 aa), GOBS_RS11160 (WP_208104428.1, 336 aa), GOBS_RS11985 (WP_012948555.1, 417 aa), GOBS_RS13660 (WP_041242274.1, 337 aa), GOBS_RS22885 (WP_012950645.1, 389 aa), GOBS_RS24435 (WP_012950937.1, 406 aa)
- Gld, Glucose 1-dehydrogenase (COG2303; EC 1.1.5.9): GOBS_RS02090 (WP_012946648.1, 568 aa), GOBS_RS08435 (WP_012947864.1, 561 aa), GOBS_RS18705 (WP_012949838.1, 544 aa), GOBS_RS23265 (WP_012950710.1, 527 aa)
- Gnl, Gluconolactonase (COG3386; EC 3.1.1.17): GOBS_RS04165 (WP_012947045.1, 311 aa), GOBS_RS17970 (WP_012949690.1, 299 aa), GOBS_RS24335 (WP_012950918.1, 325 aa)
- GntF, Gluconate kinase (COG1070; EC 2.7.1.12): GOBS_RS01200 (WP_012946488.1, 531 aa), GOBS_RS10520 (WP_041242135.1, 516 aa), GOBS_RS14555 (WP_012949024.1, 482 aa), GOBS_RS20535 (WP_243697557.1, 489 aa)
- Gad, Gluconate dehydratase (COG4948; EC 4.2.1.39): GOBS_RS06370 (WP_012947474.1, 367 aa), GOBS_RS11715 (WP_012948502.1, 444 aa), GOBS_RS11720 (WP_012948503.1, 390 aa), GOBS_RS13930 (WP_012948909.1, 367 aa), GOBS_RS22350 (WP_012950538.1, 311 aa)
- CutA, Glyceraldehyde dehydrogenase large chain (COG1529; EC 1.2.99.8): GOBS_RS00825 (WP_012946416.1, 804 aa), GOBS_RS16600 (WP_012949419.1, 761 aa), GOBS_RS22850 (WP_012950637.1, 758 aa), GOBS_RS24135 (WP_012950878.1, 831 aa)
- CutB, Glyceraldehyde dehydrogenase medium chain (COG1319; EC 1.2.99.8): GOBS_RS00835 (WP_012946418.1, 291 aa), GOBS_RS16610 (WP_012949421.1, 286 aa), GOBS_RS22840 (WP_012950635.1, 276 aa), GOBS_RS24130 (WP_012950877.1, 285 aa)
- CutC, Glyceraldehyde dehydrogenase small chain (COG2080; EC 1.2.99.8): GOBS_RS00830 (WP_012946417.1, 173 aa), GOBS_RS16605 (WP_012949420.1, 156 aa), GOBS_RS22845 (WP_012950636.1, 167 aa), GOBS_RS24140 (WP_012950879.1, 178 aa)
- GarK, Glycerate 2-kinase (COG1929; EC 2.7.1.165): GOBS_RS07275 (WP_012947646.1, 377 aa), GOBS_RS17720 (WP_041241564.1, 84 aa), GOBS_RS28865 (WP_166487394.1, 145 aa)
Not found in this genome: GntK (COG3265), GckA (COG2379)
